Biotin metabolism in Spongiibacter sp. IMCC21906
Subsystem of KBase model GCF_001010805.1, a genome-scale metabolic model of Spongiibacter sp. IMCC21906. It holds 3 reactions and 3 genes.
The model file names no subsystems; reactions are grouped by the subsystem or pathway that their identifiers have in BiGG, VMH, KEGG or MetaCyc, so a group may be only a fragment of its pathway.

1. 6-Carboxyhexanoyl-CoA:L-alanine C-carboxyhexanoyltransferase (decarboxylating) (rxn02297_c0), EC 2.3.1.47
   L-Alanine + H+ + Pimeloyl-CoA -> CoA + CO2 + 8-Amino-7-oxononanoate  (cytosol)
   Genes: IMCC21906_RS13900

2. S-Adenosyl-L-methionine:8-amino-7-oxononanoate aminotransferase (rxn02312_c0), EC 2.6.1.62
   S-Adenosyl-L-methionine + 8-Amino-7-oxononanoate <-> 7-8-Diaminononanoate + S-Adenosyl-4-methylthio-2-oxobutanoate  (cytosol)
   Genes: IMCC21906_RS11610

3. 7,8-Diaminononanoate:carbon-dioxide cyclo-ligase (rxn02277_c0), EC 6.3.3.3
   ATP + CO2 + 7-8-Diaminononanoate -> ADP + Phosphate + 3 H+ + Dethiobiotin  (cytosol)
   Genes: IMCC21906_RS13890

Genes: IMCC21906_RS11610, IMCC21906_RS13890, IMCC21906_RS13900